Regulon: Thecc1EG011857 targets
Species: Theobroma cacao
Database: PlantRegMap
Method: promoter scan with the factor's binding motif, no further support

Genes with the motif in their promoter (308):
Thecc1EG000137, Thecc1EG000177, Thecc1EG000180, Thecc1EG000446, Thecc1EG000471, Thecc1EG000548, Thecc1EG000551, Thecc1EG000598, Thecc1EG000789, Thecc1EG001116, Thecc1EG001136, Thecc1EG001181, Thecc1EG001195, Thecc1EG001369, Thecc1EG001378, Thecc1EG001379, Thecc1EG001400, Thecc1EG001617, Thecc1EG001877, Thecc1EG002061, Thecc1EG002137, Thecc1EG002179, Thecc1EG002192, Thecc1EG002609, Thecc1EG002633,
Thecc1EG002645, Thecc1EG002725, Thecc1EG002755, Thecc1EG003744, Thecc1EG003908, Thecc1EG004240, Thecc1EG004661, Thecc1EG004699, Thecc1EG005011, Thecc1EG005013, Thecc1EG005090, Thecc1EG005179, Thecc1EG005203, Thecc1EG005267, Thecc1EG005305, Thecc1EG005322, Thecc1EG005345, Thecc1EG005410, Thecc1EG005437, Thecc1EG005545, Thecc1EG005557, Thecc1EG005727, Thecc1EG005857, Thecc1EG005859, Thecc1EG005952,
Thecc1EG006088, Thecc1EG006180, Thecc1EG006306, Thecc1EG006340, Thecc1EG006368, Thecc1EG006420, Thecc1EG006446, Thecc1EG006448, Thecc1EG006455, Thecc1EG006617, Thecc1EG006826, Thecc1EG007036, Thecc1EG007069, Thecc1EG007173, Thecc1EG007213, Thecc1EG007404, Thecc1EG007438, Thecc1EG007576, Thecc1EG007618, Thecc1EG007642, Thecc1EG007722, Thecc1EG007789, Thecc1EG007841, Thecc1EG008118, Thecc1EG008162,
Thecc1EG008458, Thecc1EG008491, Thecc1EG008611, Thecc1EG008646, Thecc1EG009683, Thecc1EG010388, Thecc1EG011217, Thecc1EG011718, Thecc1EG011857, Thecc1EG012028, Thecc1EG012091, Thecc1EG012164, Thecc1EG012165, Thecc1EG012274, Thecc1EG012463, Thecc1EG012703, Thecc1EG012814, Thecc1EG012994, Thecc1EG013879, Thecc1EG013880, Thecc1EG013938, Thecc1EG013948, Thecc1EG014388, Thecc1EG014390, Thecc1EG014391,
Thecc1EG014788, Thecc1EG014981, Thecc1EG015021, Thecc1EG015296, Thecc1EG015370, Thecc1EG015795, Thecc1EG015956, Thecc1EG016019, Thecc1EG016258, Thecc1EG016330, Thecc1EG016349, Thecc1EG016379, Thecc1EG016474, Thecc1EG016495, Thecc1EG016549, Thecc1EG016677, Thecc1EG016709, Thecc1EG016752, Thecc1EG016815, Thecc1EG016975, Thecc1EG017221, Thecc1EG017235, Thecc1EG017371, Thecc1EG018552, Thecc1EG018688,
Thecc1EG018985, Thecc1EG019103, Thecc1EG019690, Thecc1EG019810, Thecc1EG019905, Thecc1EG019937, Thecc1EG020067, Thecc1EG020103, Thecc1EG020188, Thecc1EG020189, Thecc1EG020264, Thecc1EG020424, Thecc1EG020437, Thecc1EG020451, Thecc1EG020586, Thecc1EG020727, Thecc1EG020884, Thecc1EG021016, Thecc1EG021064, Thecc1EG021140, Thecc1EG021268, Thecc1EG021297, Thecc1EG021342, Thecc1EG021347, Thecc1EG021410,
Thecc1EG021495, Thecc1EG021573, Thecc1EG021642, Thecc1EG021771, Thecc1EG021824, Thecc1EG021861, Thecc1EG021961, Thecc1EG022043, Thecc1EG022073, Thecc1EG022849, Thecc1EG022966, Thecc1EG023269, Thecc1EG023948, Thecc1EG024574, Thecc1EG024637, Thecc1EG024831, Thecc1EG024843, Thecc1EG024859, Thecc1EG024904, Thecc1EG025150, Thecc1EG025236, Thecc1EG025370, Thecc1EG025446, Thecc1EG025475, Thecc1EG025488,
Thecc1EG025555, Thecc1EG025600, Thecc1EG025870, Thecc1EG025871, Thecc1EG026025, Thecc1EG026042, Thecc1EG026089, Thecc1EG026198, Thecc1EG026209, Thecc1EG026468, Thecc1EG026477, Thecc1EG026490, Thecc1EG026528, Thecc1EG026591, Thecc1EG026611, Thecc1EG026751, Thecc1EG026871, Thecc1EG027098, Thecc1EG027189, Thecc1EG027401, Thecc1EG027403, Thecc1EG027600, Thecc1EG028297, Thecc1EG028502, Thecc1EG028695,
Thecc1EG028960, Thecc1EG029106, Thecc1EG029383, Thecc1EG029695, Thecc1EG029853, Thecc1EG029860, Thecc1EG030007, Thecc1EG030152, Thecc1EG030313, Thecc1EG030365, Thecc1EG030393, Thecc1EG030655, Thecc1EG030992, Thecc1EG031017, Thecc1EG031038, Thecc1EG031094, Thecc1EG031109, Thecc1EG031281, Thecc1EG031321, Thecc1EG031369, Thecc1EG031598, Thecc1EG031715, Thecc1EG031768, Thecc1EG031781, Thecc1EG031801,
Thecc1EG031991, Thecc1EG032235, Thecc1EG032450, Thecc1EG032687, Thecc1EG033316, Thecc1EG033876, Thecc1EG033895, Thecc1EG033957, Thecc1EG033981, Thecc1EG034002, Thecc1EG034115, Thecc1EG034136, Thecc1EG034264, Thecc1EG034468, Thecc1EG034624, Thecc1EG034625, Thecc1EG034628, Thecc1EG034766, Thecc1EG034767, Thecc1EG035186, Thecc1EG035481, Thecc1EG035564, Thecc1EG035668, Thecc1EG036316, Thecc1EG036337,
Thecc1EG036407, Thecc1EG036650, Thecc1EG036789, Thecc1EG036803, Thecc1EG036806, Thecc1EG036828, Thecc1EG036935, Thecc1EG036966, Thecc1EG037064, Thecc1EG037156, Thecc1EG037160, Thecc1EG037254, Thecc1EG037550, Thecc1EG037674, Thecc1EG037675, Thecc1EG037813, Thecc1EG037830, Thecc1EG037969, Thecc1EG038032, Thecc1EG038866, Thecc1EG039087, Thecc1EG040490, Thecc1EG040688, Thecc1EG040900, Thecc1EG040934,
Thecc1EG041202, Thecc1EG041310, Thecc1EG041421, Thecc1EG041532, Thecc1EG041676, Thecc1EG041712, Thecc1EG041713, Thecc1EG041796, Thecc1EG042177, Thecc1EG042219, Thecc1EG042277, Thecc1EG042362, Thecc1EG042564, Thecc1EG042845, Thecc1EG043241, Thecc1EG043360, Thecc1EG043414, Thecc1EG043415, Thecc1EG043444, Thecc1EG043522, Thecc1EG043656, Thecc1EG043902, Thecc1EG044172, Thecc1EG044268, Thecc1EG044426,
Thecc1EG044566, Thecc1EG044781, Thecc1EG045393, Thecc1EG045396, Thecc1EG045637, Thecc1EG046029, Thecc1EG046691, Thecc1EG046900
